Carbohydrates and related molecules in Gemella asaccharolytica KA00071
Subsystem of EMBL GEMs Gemella asaccharolytica KA00071, a genome-scale metabolic model of Gemella asaccharolytica KA00071. It holds 3 reactions and 1 gene.
The model file names no subsystems; reactions are grouped by the subsystem or pathway that their identifiers have in BiGG, VMH, KEGG or MetaCyc, so a group may be only a fragment of its pathway.

- 2 Glyoxylate + H+ → CO2 + 2 Hydroxy 3 oxopropanoate in the cytosol. Glyoxalate carboligase (EC 4.1.1.47), no gene assigned.
- (R)-Glycerate + NAD+ ⇌ H+ + NADH + 2 Hydroxy 3 oxopropanoate in the cytosol. 2 hydroxy 3 oxopropionate reductase  NAD (EC 1.1.1, 1.1.1.60), encoded by WP_083505646.1.
- FADH2 [cytosol] + 2 H+ [extracellular space] + Menaquinone 7 [cytosol] → FAD [cytosol] + 2 H+ [cytosol] + Menaquinol 7 [cytosol]. Succinate dehydrogenase, no gene assigned.